Folate biosynthesis in Brevefilum fermentans

Genome GCF_900184705.1 (Chloroflexota); 5 of 9 orthologous groups present.

- FolE, GTP cyclohydrolase I (COG0302; EC 3.5.4.16): CFX1CAM_RS05205 (WP_213696338.1, 212 aa)
  GTP + H2O = 7,8-dihydroneopterin 3'-triphosphate + formate + H(+)
- FolB, Dihydroneopterin aldolase (COG1539; EC 4.1.2.25): CFX1CAM_RS05210 (WP_087861998.1, 116 aa)
  7,8-dihydroneopterin = 6-hydroxymethyl-7,8-dihydropterin + glycolaldehyde
- FolK, 7,8-dihydro-6-hydroxymethylpterin-pyrophosphokinase (COG0801; EC 2.7.6.3): CFX1CAM_RS05230 (WP_087862002.1, 413 aa), CFX1CAM_RS10715 (WP_087863033.1, 160 aa)
  6-hydroxymethyl-7,8-dihydropterin + ATP = (7,8-dihydropterin-6-yl)methyl diphosphate + AMP + H(+)
- FolP, Dihydropteroate synthase (COG0294; EC 2.5.1.15): CFX1CAM_RS10810 (WP_087863063.1, 289 aa)
  (7,8-dihydropterin-6-yl)methyl diphosphate + 4-aminobenzoate = 7,8-dihydropteroate + diphosphate
- FolC, Folylpolyglutamate synthase/Dihydrofolate synthase (COG0285; EC 6.3.2.12;EC 6.3.2.17): CFX1CAM_RS07730 (WP_087862469.1, 464 aa)
  7,8-dihydropteroate + L-glutamate + ATP = 7,8-dihydrofolate + ADP + phosphate + H(+); (6S)-5,6,7,8-tetrahydrofolyl-(gamma-L-Glu)(n) + L-glutamate + ATP = (6S)-5,6,7,8-tetrahydrofolyl-(gamma-L-Glu)(n+1) + ADP + phosphate + H(+)
Not found in this genome: FolE2 (COG1469), NIF3 (COG0327), PhoA (COG1785), FolA (COG0262)
